Pathway: Flagellar assembly - Aneurinibacillus thermoaerophilus
KEGG pathway athe02040
Organism: Aneurinibacillus thermoaerophilus (Prokaryotes > Bacteria > Bacilli > Aneurinibacillus)
The steps and any description are KEGG's general ones. This genome's genes are matched to them by orthology.
Class: Cellular Processes > Cell motility

Genes:
  flgB (K3F53_11640): flagellar basal-body rod protein FlgB [K02387]
  flgC (K3F53_11635): flagellar basal-body rod protein FlgC [K02388]
  flgD (K3F53_11590): flagellar basal-body rod modification protein FlgD [K02389]
  flgK (K3F53_17015): flagellar hook-associated protein 1 [K02396]
  flgL (K3F53_17010): flagellar hook-associated protein 3 FlgL [K02397]
  flgM (K3F53_17025): negative regulator of flagellin synthesis FlgM [K02398]
  flhA (K3F53_11525): flagellar biosynthesis protein FlhA [K02400]
  flhB (K3F53_11530): flagellar biosynthesis protein FlhB [K02401]
  fliD (K3F53_16915): flagellar hook-associated protein 2 [K02407]
  fliE (K3F53_11630): flagellar hook-basal body complex protein FliE [K02408]
  fliF (K3F53_11625): flagellar M-ring protein FliF [K02409]
  fliG (K3F53_11620): flagellar motor switch protein FliG [K02410]
  fliI (K3F53_11610): flagellar protein export ATPase FliI [K02412; EC 7.4.2.8]
  fliJ (K3F53_11605): flagellar protein FliJ [K02413]
  K3F53_11595: flagellar hook-length control protein FliK [K02414]
  fliM (K3F53_11565): flagellar motor switch protein FliM [K02416]
  fliY (K3F53_11560): flagellar motor switch protein FliN [K02417]
  fliP (K3F53_11545): flagellar biosynthesis protein FliP [K02419]
  fliQ (K3F53_11540): flagellar biosynthesis protein FliQ [K02420]
  fliR (K3F53_11535): flagellar biosynthesis protein FliR [K02421]
  K3F53_16890: flagellar protein FliS [K02422]
  rpoD (K3F53_13350): RNA polymerase primary sigma factor [K03086]
  rpoN (K3F53_16595): RNA polymerase sigma-54 factor [K03092]
